Organism: Streptomyces griseoflavus Tu4000. Proteins placed by automatic annotation (unreviewed entries).

Member: apolipoprotein N-acyltransferase (EC 2.3.1.269). Genes: lnt (SSRG_05368, D9XW13)
  N-terminal S-1,2-diacyl-sn-glyceryl-L-cysteinyl-[lipoprotein] + a glycerophospholipid = N-acyl-S-1,2-diacyl-sn-glyceryl-L-cysteinyl-[lipoprotein] + a 2-acyl-sn-glycero-3-phospholipid + H(+) [RHEA:48228]

Pathway: lipoprotein biosynthesis (N-acyl transfer) (protein modification) in Streptomyces griseoflavus Tu4000.
